Organism: Ketogulonicigenium robustum. Proteins placed by automatic annotation (unreviewed entries).

Member: phosphatidylglycerol--prolipoprotein diacylglyceryl transferase (EC 2.5.1.145). Genes: umpA (BVG79_00739, A0A1W6NY31)
  L-cysteinyl-[prolipoprotein] + a 1,2-diacyl-sn-glycero-3-phospho-(1'-sn-glycerol) = an S-1,2-diacyl-sn-glyceryl-L-cysteinyl-[prolipoprotein] + sn-glycerol 1-phosphate + H(+) [RHEA:56712]

Pathway: lipoprotein biosynthesis (diacylglyceryl transfer) (protein modification) in Ketogulonicigenium robustum.
